# Valine, leucine and isoleucine degradation - Paracoccus seriniphilus
KEGG pathway psew00280
Organism: Paracoccus seriniphilus (Prokaryotes > Bacteria > Alphaproteobacteria > Paracoccus)
Genes are placed on KEGG's reference pathway by orthology. The organism may not use every step.
Class: Metabolism > Amino acid metabolism

Leucine degradation, leucine => acetoacetate + acetyl-CoA (module M00036, complete in this genome):
1) L-Leucine <=> 4-Methyl-2-oxopentanoate. L-Leucine + 2-Oxoglutarate <=> 4-Methyl-2-oxopentanoate + L-Glutamate (R01090, EC 2.6.1.42). Catalysed by branched-chain amino acid aminotransferase: JHW44_12715, JHW44_18835.
2) 4-Methyl-2-oxopentanoate + Enzyme N6-(lipoyl)lysine => [Dihydrolipoyllysine-residue (2-methylpropanoyl)transferase] S-(3-methylbutanoyl)dihydrolipoyllysine. 4-Methyl-2-oxopentanoate + Thiamin diphosphate <=> 3-Methyl-1-hydroxybutyl-ThPP + CO2 (R07601, EC 1.2.4.4). Catalysed by 2-oxoisovalerate dehydrogenase E1 component subunit alpha: JHW44_14645; 2-oxoisovalerate dehydrogenase E1 component subunit beta: JHW44_14650. Then: 3-Methyl-1-hydroxybutyl-ThPP + Enzyme N6-(lipoyl)lysine <=> [Dihydrolipoyllysine-residue (2-methylpropanoyl)transferase] S-(3-methylbutanoyl)dihydrolipoyllysine + Thiamin diphosphate (R07602, EC 1.2.4.4). Catalysed by 2-oxoisovalerate dehydrogenase E1 component subunit alpha: JHW44_14645; 2-oxoisovalerate dehydrogenase E1 component subunit beta: JHW44_14650.
3) [Dihydrolipoyllysine-residue (2-methylpropanoyl)transferase] S-(3-methylbutanoyl)dihydrolipoyllysine => 3-Methylbutanoyl-CoA + Enzyme N6-(dihydrolipoyl)lysine. 3-Methylbutanoyl-CoA + Enzyme N6-(dihydrolipoyl)lysine <=> CoA + [Dihydrolipoyllysine-residue (2-methylpropanoyl)transferase] S-(3-methylbutanoyl)dihydrolipoyllysine (R04097, EC 2.3.1.168). Catalysed by 2-oxoisovalerate dehydrogenase E2 component (dihydrolipoyl transacylase): JHW44_14655.
4) Enzyme N6-(dihydrolipoyl)lysine => Enzyme N6-(lipoyl)lysine. Enzyme N6-(dihydrolipoyl)lysine + NAD+ <=> Enzyme N6-(lipoyl)lysine + NADH + H+ (R07618, EC 1.8.1.4). Catalysed by dihydrolipoyl dehydrogenase: lpdA (JHW44_06150), lpdA (JHW44_08090), lpdA (JHW44_14660).
5) From the product of step 3: 3-Methylbutanoyl-CoA => 3-Methylcrotonyl-CoA. 3-Methylbutanoyl-CoA + FAD <=> 3-Methylcrotonyl-CoA + FADH2 (R04095, EC 1.3.8.4, 1.3.8.7). Catalysed by acyl-CoA dehydrogenase: JHW44_07245, JHW44_12635, JHW44_13865; isovaleryl-CoA dehydrogenase: JHW44_09585.
6) 3-Methylcrotonyl-CoA => 3-Methylglutaconyl-CoA. ATP + 3-Methylcrotonyl-CoA + HCO3- <=> ADP + Orthophosphate + 3-Methylglutaconyl-CoA (R04138, EC 6.4.1.4). Catalysed by 3-methylcrotonyl-CoA carboxylase alpha subunit: JHW44_09570; 3-methylcrotonyl-CoA carboxylase beta subunit: JHW44_09575.
7) 3-Methylglutaconyl-CoA <=> (S)-3-Hydroxy-3-methylglutaryl-CoA. (S)-3-Hydroxy-3-methylglutaryl-CoA <=> 3-Methylglutaconyl-CoA + H2O (R02085, EC 4.2.1.18). Catalysed by methylglutaconyl-CoA hydratase: JHW44_09555.
8) (S)-3-Hydroxy-3-methylglutaryl-CoA => Acetoacetate. (S)-3-Hydroxy-3-methylglutaryl-CoA <=> Acetyl-CoA + Acetoacetate (R01360, EC 4.1.3.4). Catalysed by hydroxymethylglutaryl-CoA lyase: JHW44_09560, JHW44_19840.

Propanoyl-CoA metabolism, propanoyl-CoA => succinyl-CoA (module M00741, complete in this genome):
1) Propanoyl-CoA => (S)-Methylmalonyl-CoA. ATP + Propanoyl-CoA + HCO3- <=> ADP + Orthophosphate + (S)-Methylmalonyl-CoA (R01859, EC 6.4.1.3). Catalysed by propionyl-CoA carboxylase alpha subunit: JHW44_08550; propionyl-CoA carboxylase beta subunit: JHW44_08525.
2) (S)-Methylmalonyl-CoA <=> (R)-Methylmalonyl-CoA. (R)-Methylmalonyl-CoA <=> (S)-Methylmalonyl-CoA (R02765, EC 5.1.99.1). Catalysed by methylmalonyl-CoA/ethylmalonyl-CoA epimerase: mce (JHW44_04395).
3) (R)-Methylmalonyl-CoA <=> Succinyl-CoA (R00833, EC 5.4.99.2). Catalysed by methylmalonyl-CoA mutase: scpA (JHW44_08565).

Further reactions:
* L-Leucine <=> 4-Methyl-2-oxopentanoate. L-Leucine + H2O + NAD+ <=> 4-Methyl-2-oxopentanoate + Ammonia + NADH + H+ (R01088, EC 1.4.1.9). Catalysed by leucine dehydrogenase: JHW44_09045.
* 3-Methyl-2-oxobutanoic acid + Thiamin diphosphate => 2-Methyl-1-hydroxypropyl-ThPP. 3-Methyl-2-oxobutanoic acid + Thiamin diphosphate <=> 2-Methyl-1-hydroxypropyl-ThPP + CO2 (R07599, EC 1.2.4.4). Catalysed by 2-oxoisovalerate dehydrogenase E1 component subunit alpha: JHW44_14645; 2-oxoisovalerate dehydrogenase E1 component subunit beta: JHW44_14650.
* 2-Methyl-1-hydroxypropyl-ThPP + Enzyme N6-(lipoyl)lysine <=> [Dihydrolipoyllysine-residue (2-methylpropanoyl)transferase] S-(2-methylpropanoyl)dihydrolipoyllysine + Thiamin diphosphate (R07600, EC 1.2.4.4). Catalysed by 2-oxoisovalerate dehydrogenase E1 component subunit alpha: JHW44_14645; 2-oxoisovalerate dehydrogenase E1 component subunit beta: JHW44_14650.
* (S)-3-Methyl-2-oxopentanoic acid + Thiamin diphosphate => 2-Methyl-1-hydroxybutyl-ThPP. (S)-3-Methyl-2-oxopentanoic acid + Thiamin diphosphate <=> 2-Methyl-1-hydroxybutyl-ThPP + CO2 (R07603, EC 1.2.4.4). Catalysed by 2-oxoisovalerate dehydrogenase E1 component subunit alpha: JHW44_14645; 2-oxoisovalerate dehydrogenase E1 component subunit beta: JHW44_14650.
* Enzyme N6-(lipoyl)lysine + 2-Methyl-1-hydroxybutyl-ThPP => [Dihydrolipoyllysine-residue (2-methylpropanoyl)transferase] S-(2-methylbutanoyl)dihydrolipoyllysine + Thiamin diphosphate. 2-Methyl-1-hydroxybutyl-ThPP + Enzyme N6-(lipoyl)lysine <=> [Dihydrolipoyllysine-residue (2-methylpropanoyl)transferase] S-(2-methylbutanoyl)dihydrolipoyllysine + Thiamin diphosphate (R07604, EC 1.2.4.4). Catalysed by 2-oxoisovalerate dehydrogenase E1 component subunit alpha: JHW44_14645; 2-oxoisovalerate dehydrogenase E1 component subunit beta: JHW44_14650.
* [Dihydrolipoyllysine-residue (2-methylpropanoyl)transferase] S-(2-methylbutanoyl)dihydrolipoyllysine => (S)-2-Methylbutanoyl-CoA + Enzyme N6-(dihydrolipoyl)lysine. (S)-2-Methylbutanoyl-CoA + Enzyme N6-(dihydrolipoyl)lysine <=> CoA + [Dihydrolipoyllysine-residue (2-methylpropanoyl)transferase] S-(2-methylbutanoyl)dihydrolipoyllysine (R03174, EC 2.3.1.168). Catalysed by 2-oxoisovalerate dehydrogenase E2 component (dihydrolipoyl transacylase): JHW44_14655.
* (S)-2-Methylbutanoyl-CoA => 2-Methylbut-2-enoyl-CoA. (S)-2-Methylbutanoyl-CoA + Acceptor <=> 2-Methylbut-2-enoyl-CoA + Reduced acceptor (R03172, EC 1.3.8.1, 1.3.8.7). Catalysed by butyryl-CoA dehydrogenase: JHW44_17700; acyl-CoA dehydrogenase: JHW44_07245, JHW44_12635, JHW44_13865.
* 2-Methylbut-2-enoyl-CoA => (2S,3S)-3-Hydroxy-2-methylbutanoyl-CoA. (2S,3S)-3-Hydroxy-2-methylbutanoyl-CoA <=> 2-Methylbut-2-enoyl-CoA + H2O (R04204, EC 4.2.1.17). Catalysed by 3-hydroxyacyl-CoA dehydrogenase / enoyl-CoA hydratase / 3-hydroxybutyryl-CoA epimerase: JHW44_11245.
* (2S,3S)-3-Hydroxy-2-methylbutanoyl-CoA <=> 2-Methylacetoacetyl-CoA. (2S,3S)-3-Hydroxy-2-methylbutanoyl-CoA + NAD+ <=> 2-Methylacetoacetyl-CoA + NADH + H+ (R04203, EC 1.1.1.35). Catalysed by 3-hydroxyacyl-CoA dehydrogenase / enoyl-CoA hydratase / 3-hydroxybutyryl-CoA epimerase: JHW44_11245.
* 2-Methylacetoacetyl-CoA => Propanoyl-CoA + Acetyl-CoA. Propanoyl-CoA + Acetyl-CoA <=> CoA + 2-Methylacetoacetyl-CoA (R00927, EC 2.3.1.16). Catalysed by acetyl-CoA acyltransferase: JHW44_01965.
* Acetyl-CoA <=> Acetoacetyl-CoA. 2 Acetyl-CoA <=> CoA + Acetoacetyl-CoA (R00238, EC 2.3.1.16, 2.3.1.9). Catalysed by acetyl-CoA C-acetyltransferase: JHW44_00115, JHW44_01965, JHW44_02450, JHW44_05045, JHW44_11240, JHW44_14180, JHW44_17695.
* [Dihydrolipoyllysine-residue (2-methylpropanoyl)transferase] S-(2-methylpropanoyl)dihydrolipoyllysine => 2-Methylpropanoyl-CoA + Enzyme N6-(dihydrolipoyl)lysine. 2-Methylpropanoyl-CoA + Enzyme N6-(dihydrolipoyl)lysine <=> CoA + [Dihydrolipoyllysine-residue (2-methylpropanoyl)transferase] S-(2-methylpropanoyl)dihydrolipoyllysine (R02662, EC 2.3.1.168). Catalysed by 2-oxoisovalerate dehydrogenase E2 component (dihydrolipoyl transacylase): JHW44_14655.
* 2-Methylpropanoyl-CoA => 2-Methylprop-2-enoyl-CoA. 2-Methylpropanoyl-CoA + Acceptor <=> 2-Methylprop-2-enoyl-CoA + Reduced acceptor (R02661, EC 1.3.8.1, 1.3.8.7). Catalysed by butyryl-CoA dehydrogenase: JHW44_17700; acyl-CoA dehydrogenase: JHW44_07245, JHW44_12635, JHW44_13865.
* 2-Methylprop-2-enoyl-CoA => (S)-3-Hydroxyisobutyryl-CoA. 2-Methylprop-2-enoyl-CoA + H2O <=> (S)-3-Hydroxyisobutyryl-CoA (R04224, EC 4.2.1.17). Catalysed by 3-hydroxyacyl-CoA dehydrogenase / enoyl-CoA hydratase / 3-hydroxybutyryl-CoA epimerase: JHW44_11245.
* (S)-3-Hydroxyisobutyrate <=> (S)-Methylmalonate semialdehyde. (S)-3-Hydroxyisobutyrate + NAD+ <=> (S)-Methylmalonate semialdehyde + NADH + H+ (R05066, EC 1.1.1.31). Catalysed by 3-hydroxyisobutyrate dehydrogenase: JHW44_06160, mmsB (JHW44_10875), JHW44_13195, JHW44_15365.
* (S)-Methylmalonate semialdehyde => Methylmalonate. (S)-Methylmalonate semialdehyde + NAD+ + H2O <=> Methylmalonate + NADH + H+ (R03869, EC 1.2.1.3). Catalysed by aldehyde dehydrogenase (NAD+): JHW44_01785, JHW44_07265, JHW44_13190, JHW44_14215, JHW44_14625, JHW44_15380, JHW44_18165, JHW44_19405.
* 3-Methylcrotonyl-CoA <=> 3-Hydroxyisovaleryl-CoA. 3-Hydroxyisovaleryl-CoA <=> 3-Methylcrotonyl-CoA + H2O (R04137, EC 4.2.1.17). Catalysed by 3-hydroxyacyl-CoA dehydrogenase / enoyl-CoA hydratase / 3-hydroxybutyryl-CoA epimerase: JHW44_11245.
* Acetoacetate <=> Acetoacetyl-CoA. Succinyl-CoA + Acetoacetate <=> Succinate + Acetoacetyl-CoA (R00410, EC 2.8.3.5). Catalysed by 3-oxoacid CoA-transferase subunit A: JHW44_03695, JHW44_17080; 3-oxoacid CoA-transferase subunit B: JHW44_03690, JHW44_17085.
* L-Valine <=> 3-Methyl-2-oxobutanoic acid. L-Valine + 2-Oxoglutarate <=> 3-Methyl-2-oxobutanoic acid + L-Glutamate (R01214, EC 2.6.1.42). Catalysed by branched-chain amino acid aminotransferase: JHW44_12715, JHW44_18835.
* L-Valine <=> 3-Methyl-2-oxobutanoic acid. L-Valine + H2O + NAD+ <=> 3-Methyl-2-oxobutanoic acid + Ammonia + NADH + H+ (R01434, EC 1.4.1.9). Catalysed by leucine dehydrogenase: JHW44_09045.
* 2-Methyl-3-oxopropanoate => Propanoyl-CoA. 2-Methyl-3-oxopropanoate + CoA + NAD+ <=> Propanoyl-CoA + CO2 + NADH + H+ (R00922, EC 1.2.1.27). Catalysed by malonate-semialdehyde dehydrogenase (acetylating) / methylmalonate-semialdehyde dehydrogenase: JHW44_10860.
* L-Isoleucine <=> (S)-3-Methyl-2-oxopentanoic acid. L-Isoleucine + 2-Oxoglutarate <=> (S)-3-Methyl-2-oxopentanoic acid + L-Glutamate (R02199, EC 2.6.1.42). Catalysed by branched-chain amino acid aminotransferase: JHW44_12715, JHW44_18835.

Compounds on the reference map, across all species:
Acetyl-CoA; Thiamin diphosphate; Succinyl-CoA; Propanoyl-CoA; L-Leucine; 3-Methyl-2-oxobutanoic acid; Acetoacetate; L-Valine; 4-Methyl-2-oxopentanoate; Acetoacetyl-CoA; 2-Methyl-3-oxopropanoate; (S)-3-Hydroxy-3-methylglutaryl-CoA; L-Isoleucine; 2-Methylpropanoyl-CoA; (S)-3-Methyl-2-oxopentanoic acid; (S)-Methylmalonyl-CoA; (R)-3-Amino-2-methylpropanoate; (R)-Methylmalonyl-CoA; Methylmalonate; 3-Methylbutanoyl-CoA; 3-Methylcrotonyl-CoA; 3-Methylglutaconyl-CoA; L-3-Aminoisobutanoate; 2-Methylacetoacetyl-CoA; 2-Methylbut-2-enoyl-CoA; 2-Methylprop-2-enoyl-CoA; (2S,3S)-3-Hydroxy-2-methylbutanoyl-CoA; Branched chain fatty acid; 3-Hydroxyisovaleryl-CoA; (S)-3-Hydroxyisobutyryl-CoA; (S)-3-Hydroxyisobutyrate; (S)-Methylmalonate semialdehyde; Enzyme N6-(lipoyl)lysine; Enzyme N6-(dihydrolipoyl)lysine; 3-Methyl-1-hydroxybutyl-ThPP; [Dihydrolipoyllysine-residue (2-methylpropanoyl)transferase] S-(3-methylbutanoyl)dihydrolipoyllysine; 2-Methyl-1-hydroxypropyl-ThPP; [Dihydrolipoyllysine-residue (2-methylpropanoyl)transferase] S-(2-methylpropanoyl)dihydrolipoyllysine; 2-Methyl-1-hydroxybutyl-ThPP; [Dihydrolipoyllysine-residue (2-methylpropanoyl)transferase] S-(2-methylbutanoyl)dihydrolipoyllysine; (S)-2-Methylbutanoyl-CoA; 3-Hydroxyisovalerate

Modules complete in this genome:
* Leucine degradation, leucine => acetoacetate + acetyl-CoA (M00036)
* Propanoyl-CoA metabolism, propanoyl-CoA => succinyl-CoA (M00741)

Related pathways:
* Citrate cycle (TCA cycle); Pyrimidine metabolism; Valine, leucine and isoleucine biosynthesis; Propanoate metabolism; Terpenoid backbone biosynthesis
